Myo-inositol degradation into D-glucuronate in Penicillium nordicum

Class: Polyol metabolism. Proteins placed by automatic annotation (unreviewed entries).

Sub-pathway: D-glucuronate from myo-inositol
Step 1 of 1: inositol oxygenase (EC 1.13.99.1). Genes: ACN38_g10750 (A0A0M9WBJ3)
  myo-inositol + O2 = D-glucuronate + H2O + H(+) [RHEA:23696]
